One subsystem of 1891644.4 (emmamglass/ProbioticsAndWomensHealth), a genome-scale metabolic model of Epidermidibacterium keratini: 9 reactions and 13 genes.
The model file names no subsystems; reactions are grouped by the subsystem or pathway that their identifiers have in BiGG, VMH, KEGG or MetaCyc, so a group may be only a fragment of its pathway.
Identifiers like eke:EK0264_00945 are KEGG genes, often of other species, which seem to stand in for this genome's matching genes.

1. 3,4-Dihydroxy-2-butanone 4-phosphate synthase, EC 4.1.99.12
   D-Ribulose5-phosphate -> Formate + H+ + 3-4-dihydroxy-2-butanone4-phosphate  (cytosol)
   Genes: eke:EK0264_00945

2. 5-amino-6-(D-ribitylamino)uracil butanedionetransferase, EC 2.5.1.78
   4--1-D-Ribitylamino-5-aminouracil + 3-4-dihydroxy-2-butanone4-phosphate -> 6-7-Dimethyl-8--1-D-ribityllumazine + 2 H2O + Phosphate + H+  (cytosol)
   Genes: eke:EK0264_00940

3. 6,7-Dimethyl-8-(1-D-ribityl)lumazine:6,7-dimethyl-8-(1-D-ribityl), EC 2.5.1.9
   H+ + 2 6-7-Dimethyl-8--1-D-ribityllumazine -> Riboflavin + 4--1-D-Ribitylamino-5-aminouracil  (cytosol)
   Genes: eke:EK0264_00950

4. ATP:riboflavin 5'-phosphotransferase, EC 2.7.1.26
   ATP + Riboflavin <-> ADP + FMN  (cytosol)
   Genes: clo:HMPREF0868_0253 or sbr:SY1_23010 or eke:EK0264_17475

5. ATP:FMN adenylyltransferase, EC 2.7.7.2
   ATP + FMN -> PPi + FAD  (cytosol)
   Genes: clo:HMPREF0868_0253 or sbr:SY1_23010 or eke:EK0264_17475

6. GTP 7,8-8,9-dihydrolase (diphosphate-forming), EC 3.5.4.25
   3 H2O + GTP -> 2,5-Diamino-6-(5'-phosphoribosylamino)-4-pyrimidineone + PPi + Formate + 3 H+  (cytosol)
   Genes: eke:EK0264_00945 or arn:CGK93_10245

7. 2,5-Diamino-6-hydroxy-4-(5-phosphoribosylamino)-pyrimidine 2-aminohydrolase, EC 3.5.4.26
   H2O + H+ + 2,5-Diamino-6-(5'-phosphoribosylamino)-4-pyrimidineone -> 5-Amino-6--5-phosphoribosylaminouracil + NH3  (cytosol)
   Genes: cut:CUTER_05885 or eke:EK0264_00955 or sros:BBH56_06055

8. 5-Amino-6-(5-Phosphoribitylamino)Uracil:Nadp+ 1'-Oxidoreductase, EC 1.1.1.193
   5-Amino-6--5-phosphoribitylaminouracil + NADP <-> NADPH + H+ + 5-Amino-6--5-phosphoribosylaminouracil  (cytosol)
   Genes: cut:CUTER_05885 or eke:EK0264_00955 or sros:BBH56_06055 or sco:SCO6058

9. 5-amino-6-(5-phosphoribitylamino)uracil phosphatase, EC 3.1.3.-, 3.1.3.104
   H2O + 5-Amino-6--5-phosphoribitylaminouracil -> Phosphate + 4--1-D-Ribitylamino-5-aminouracil  (cytosol)
   Genes: bco:Bcell_4192 or lse:F1C12_13165

Subsystem: Riboflavin metabolism